A KEGG organism pathway
Organism: Desmodus rotundus (common vampire bat) (Eukaryotes > Animals > Mammals > Chiroptera)
Genes are placed on KEGG's reference pathway by orthology. The organism may not use every step.

Reaction sequence 1 (genes listed for only part of it):
1. L-Aspartate => Iminoaspartate. L-Aspartate + NAD+ <=> Iminoaspartate + NADH + H+ (R07410, EC 1.4.1.21). Catalysed by aspartate dehydrogenase: ASPDH (112310042). Alternatively: L-Aspartate + NADP+ <=> Iminoaspartate + NADPH + H+ (R07407, EC 1.4.1.21). Catalysed by aspartate dehydrogenase: ASPDH.
2. Iminoaspartate => Quinolinate. Reaction R04292. No gene is listed for this step.
3. Quinolinate => Nicotinate D-ribonucleotide. Nicotinate D-ribonucleotide + Diphosphate + CO2 <=> Quinolinate + 5-Phospho-alpha-D-ribose 1-diphosphate (R03348, EC 2.4.2.19). Catalysed by nicotinate-nucleotide pyrophosphorylase (carboxylating): QPRT (112304664).
4. Nicotinate D-ribonucleotide <=> Deamino-NAD+. ATP + Nicotinate D-ribonucleotide <=> Diphosphate + Deamino-NAD+ (R03005, EC 2.7.7.1, 2.7.7.18). Catalysed by nicotinamide mononucleotide adenylyltransferase: NMNAT2 (112296760), NMNAT1 (112299086), NMNAT3 (112309724).
5. Deamino-NAD+ => NAD+. ATP + Deamino-NAD+ + L-Glutamine + H2O <=> AMP + Diphosphate + NAD+ + L-Glutamate (R00257, EC 6.3.5.1). Catalysed by NAD+ synthase (glutamine-hydrolysing): NADSYN1 (112317321).

Further reactions:
Nicotinate D-ribonucleotide <=> Nicotinate. Nicotinate D-ribonucleotide + Diphosphate + ADP + Orthophosphate <=> Nicotinate + 5-Phospho-alpha-D-ribose 1-diphosphate + ATP + H2O + H+ (R01724, EC 6.3.4.21). Catalysed by nicotinate phosphoribosyltransferase: NAPRT (112315665).
Nicotinate D-ribonucleotide => Nicotinate D-ribonucleoside. Nicotinate D-ribonucleotide + H2O <=> Nicotinate D-ribonucleoside + Orthophosphate (R03346, EC 3.1.3.5). Catalysed by 5'-nucleotidase: NT5C1B (112297733), NT5C (112298638), NT5C1A (112299533), NT5C2 (112300346), NT5M (112308459); 5'-nucleotidase: NT5E (112319236).
Nicotinate D-ribonucleoside <=> Nicotinate. Nicotinate D-ribonucleoside + Orthophosphate <=> Nicotinate + alpha-D-Ribose 1-phosphate + H+ (R02295, EC 2.4.2.1). Catalysed by purine-nucleoside phosphorylase: PNP (112311682).
Nicotinate D-ribonucleoside => Nicotinate D-ribonucleotide. Nicotinate D-ribonucleotide + ADP <=> Nicotinate D-ribonucleoside + ATP (R03347, EC 2.7.1.173). Catalysed by nicotinamide/nicotinate riboside kinase: NMRK1 (112300282), NMRK2 (112312667).
Deamino-NAD+ => Nicotinate D-ribonucleotide. Deamino-NAD+ + H2O <=> AMP + Nicotinate D-ribonucleotide (R03004, EC 3.6.1.22, 3.6.1.9). Catalysed by ectonucleotide pyrophosphatase/phosphodiesterase family member 1/3: ENPP3 (112297066), ENPP1 (112297067); NAD+ diphosphatase: NUDT13 (112305600), NUDT12 (112307217).
NAD+ => Nicotinamide. NAD+ + H2O <=> Nicotinamide + ADP-ribose (R00102, EC 3.2.2.5, 3.2.2.6). Catalysed by ADP-ribosyl cyclase 1: CD38 (112316692); ADP-ribosyl cyclase 2: BST1 (112316691); ADP-ribosyltransferase 2 / NAD+ glycohydrolase: 112315853; NAD(+) hydrolase SARM1: SARM1 (112308552).
Nicotinamide => 1-Methylnicotinamide. S-Adenosyl-L-methionine + Nicotinamide + H+ <=> S-Adenosyl-L-homocysteine + 1-Methylnicotinamide (R01269, EC 2.1.1.1). Catalysed by nicotinamide N-methyltransferase: NNMT (112314324).
1-Methylnicotinamide => N1-Methyl-4-pyridone-5-carboxamide. 1-Methylnicotinamide + Oxygen + H2O <=> N1-Methyl-4-pyridone-5-carboxamide + Hydrogen peroxide + H+ (R04085, EC 1.2.3.1). Catalysed by aldehyde oxidase: 112307752.
1-Methylnicotinamide => N1-Methyl-2-pyridone-5-carboxamide. 1-Methylnicotinamide + Oxygen + H2O <=> N1-Methyl-2-pyridone-5-carboxamide + Hydrogen peroxide + H+ (R08408, EC 1.2.3.1). Catalysed by aldehyde oxidase: 112307752.
NAD+ => Nicotinamide D-ribonucleotide. NAD+ + H2O <=> AMP + Nicotinamide D-ribonucleotide (R00103, EC 3.6.1.22, 3.6.1.9). Catalysed by ectonucleotide pyrophosphatase/phosphodiesterase family member 1/3: ENPP3, ENPP1; NAD+ diphosphatase: NUDT13, NUDT12.
Nicotinamide D-ribonucleotide <=> NAD+. ATP + Nicotinamide D-ribonucleotide <=> Diphosphate + NAD+ (R00137, EC 2.7.7.1, 2.7.7.18). Catalysed by nicotinamide mononucleotide adenylyltransferase: NMNAT2, NMNAT1, NMNAT3.
NAD+ => NADP+. ATP + NAD+ <=> ADP + NADP+ (R00104, EC 2.7.1.23). Catalysed by NAD+ kinase: NADK (112299037), NADK2 (112321053).
NADP+ => Nicotinamide. NADP+ + Nicotinate <=> Nicotinamide + Nicotinic acid adenine dinucleotide phosphate (R00119, EC 2.4.99.20). Catalysed by ADP-ribosyl cyclase 1: CD38; ADP-ribosyl cyclase 2: BST1.
NAD+ => Nicotinamide. NAD+ + Histone N6-acetyl-L-lysine + H2O <=> Nicotinamide + Histone-L-lysine + O-Acetyl-ADP-ribose + H+ (R10633, EC 2.3.1.286). Catalysed by NAD-dependent protein deacetylase sirtuin 1: SIRT1 (112305485); NAD-dependent protein deacetylase sirtuin 2: SIRT2 (112320128); NAD-dependent protein deacetylase sirtuin 3: SIRT3 (112317110); NAD-dependent protein deacetylase/lipoamidase sirtuin 4: SIRT4 (112310838); NAD-dependent protein deacetylase sirtuin 5: SIRT5 (112309324); NAD-dependent protein deacetylase sirtuin 6: SIRT6 (112312652); NAD-dependent protein deacetylase sirtuin 7: SIRT7 (112298721).
NAD+ => Nicotinamide. NAD+ + Protein N6-acetyl-L-lysine + H2O <=> Nicotinamide + Protein lysine + O-Acetyl-ADP-ribose + H+ (R10634, EC 2.3.1.286). Catalysed by NAD-dependent protein deacetylase sirtuin 1: SIRT1; NAD-dependent protein deacetylase sirtuin 2: SIRT2; NAD-dependent protein deacetylase sirtuin 3: SIRT3; NAD-dependent protein deacetylase/lipoamidase sirtuin 4: SIRT4; NAD-dependent protein deacetylase sirtuin 5: SIRT5; NAD-dependent protein deacetylase sirtuin 6: SIRT6; NAD-dependent protein deacetylase sirtuin 7: SIRT7.
NAD+ <=> NADP+. NADPH + NAD+ + H+ <=> NADP+ + NADH + H+ (R13176, EC 7.1.1.1). Catalysed by proton-translocating NAD(P)+ transhydrogenase: NNT (112315260).
Nicotinamide D-ribonucleotide <=> Nicotinamide. Nicotinamide D-ribonucleotide + Diphosphate <=> Nicotinamide + 5-Phospho-alpha-D-ribose 1-diphosphate (R01271, EC 2.4.2.12). Catalysed by nicotinamide phosphoribosyltransferase: NAMPT (112303084).
Nicotinamide D-ribonucleotide => Nicotinamide-beta-riboside. Nicotinamide D-ribonucleotide + H2O <=> Nicotinamide-beta-riboside + Orthophosphate (R02323, EC 3.1.3.5). Catalysed by 5'-nucleotidase: NT5C1B, NT5C, NT5C1A, NT5C2, NT5M; 5'-nucleotidase: NT5E.
Nicotinamide-beta-riboside <=> Nicotinamide. Nicotinamide-beta-riboside + Orthophosphate <=> Nicotinamide + alpha-D-Ribose 1-phosphate (R02294, EC 2.4.2.1). Catalysed by purine-nucleoside phosphorylase: PNP.
Nicotinamide-beta-riboside => Nicotinamide D-ribonucleotide. ATP + Nicotinamide-beta-riboside <=> ADP + Nicotinamide D-ribonucleotide (R02324, EC 2.7.1.22). Catalysed by nicotinamide/nicotinate riboside kinase: NMRK1, NMRK2.

Name of this pathway: Nicotinate and nicotinamide metabolism - Desmodus rotundus (common vampire bat)
KEGG pathway dro00760
Class: Metabolism > Metabolism of cofactors and vitamins

Modules complete in this genome:
NAD biosynthesis, tryptophan => quinolinate => NAD (M00912)
